Aquimarina rhodophyticola W85
=============================

Carbohydrate-active enzymes of this genome, by CAZy family (locus or protein name [GenBank protein]).
Taxonomy ID: 3342246
Lineage: cellular organisms; Bacteria; Pseudomonadati; FCB group; Bacteroidota/Chlorobiota group; Bacteroidota; Flavobacteriia; Flavobacteriales; Flavobacteriaceae; Aquimarina
Glycoside Hydrolases (GH) in 20 proteins; GlycosylTransferases (GT) in 39 proteins; Polysaccharide Lyases (PL) in 10 proteins; Carbohydrate Esterases (CE) in 6 proteins; Carbohydrate-Binding Modules (CBM) in 13 proteins

GH3 (2): ACE939_05055 [XHH96724.1]; ACE939_12870 [XHH95195.1]
GH5 (1): ACE939_15245 [XHH95657.1]
GH5+CBM5 (1): ACE939_05495 [XHH96810.1]
GH5+PL31+CBM113 (1): ACE939_01575 [XHH96055.1]
GH13 (4): ACE939_02810 [XHH96292.1]; ACE939_09780 [XHH94599.1]; ACE939_02815 [XHH96293.1]; ACE939_02770 [XHH96284.1]
GH13+CBM26+CBM26 (1): ACE939_07845 [XHH97268.1]
GH15 (1): ACE939_07855 [XHH97270.1]
GH23 (1): ACE939_07730 [XHH97249.1]
GH23+CBM50+CBM50 (1): ACE939_13160 [XHH97327.1]
GH28 (1): ACE939_03235 [XHH96374.1]
GH31 (1): ACE939_07220 [XHH97148.1]
GH65 (1): ACE939_02805 [XHH96291.1]
GH73+CBM50 (1): ACE939_15545 [XHH95716.1]
GH105 (1): ACE939_03260 [XHH96379.1]
GH171 (1): ACE939_09830 [XHH94609.1]
GHnc (1): ACE939_05460 [XHH96803.1]
GT2 (15): ACE939_06205 [XHH96951.1]; ACE939_14795 [XHH95569.1]; ACE939_00090 [XHH95768.1]; ACE939_07385 [XHH97181.1]; ACE939_07770 [XHH97256.1]; ACE939_14790 [XHH95568.1]; ACE939_14435 [XHH95499.1]; ACE939_00585 [XHH95865.1]; ACE939_01465 [XHH96034.1]; ACE939_02195 [XHH96176.1]; ACE939_14820 [XHH95574.1]; ACE939_01450 [XHH96031.1]; ACE939_15230 [XHH95654.1]; ACE939_02175 [XHH96172.1]; ACE939_02580 [XHH96246.1]
GT4 (6): ACE939_06230 [XHH96956.1]; ACE939_01455 [XHH96032.1]; ACE939_02170 [XHH96171.1]; ACE939_06185 [XHH96947.1]; ACE939_06225 [XHH96955.1]; ACE939_06480 (BshA) [XHH97004.1]
GT5 (1): ACE939_14050 (fragment) [XHH95422.1]
GT9 (1): ACE939_02200 [XHH96177.1]
GT19 (1): ACE939_11685 (LpxB) [XHH94967.1]
GT20 (1): ACE939_07860 [XHH97271.1]
GT26 (1): ACE939_13055 [XHH95231.1]
GT28 (1): ACE939_10400 (MurG) [XHH94721.1]
GT30 (1): ACE939_10720 [XHH94784.1]
GT51 (2): ACE939_12670 [XHH95157.1]; ACE939_01785 [XHH96095.1]
GT119 (2): ACE939_11645 (RodA) [XHH94959.1]; ACE939_10405 [XHH94722.1]
GTnc (7): ACE939_15250 [XHH95658.1]; ACE939_02190 [XHH96175.1]; ACE939_01085 (fragment) [XHH95961.1]; ACE939_13085 (PseG) [XHH95237.1]; ACE939_04005 [XHH96520.1]; ACE939_14515 [XHH95515.1]; ACE939_07270 [XHH97158.1]
PL1+CBM13 (1): ACE939_07010 [XHH97106.1]
PL6 (1): ACE939_01545 [XHH96049.1]
PL9 (1): ACE939_11920 [XHH95011.1]
PL9+CBM108 (1): ACE939_12155 [XHH95056.1]
PL9+CBM35+CBM35+PL1 (1): ACE939_03280 [XHH96383.1]
PL10+CE8 (1): ACE939_03270 (PelA) [XHH96381.1]
PL14+CBM113 (1): ACE939_01580 [XHH96056.1]
PL17 (1): ACE939_01540 [XHH96048.1]
CE4 (2): ACE939_04915 [XHH96696.1]; ACE939_11440 [XHH94921.1]
CE11 (1): ACE939_06700 [XHH97046.1]
CE12 (1): ACE939_03275 [XHH96382.1]
CE14 (1): ACE939_04485 (Bshb1) [XHH96613.1]
CBM50 (1): ACE939_06070 [XHH96924.1]
CBM50+CBM50+CBM50+CBM50 (1): ACE939_02065 [XHH96150.1]
CBM96 (1): ACE939_01590 [XHH96058.1]
CBM113 (1): ACE939_01585 [XHH96057.1]